Organism: Aspergillus campestris IBT 28561. Proteins placed by automatic annotation (unreviewed entries).

Member: tRNA (guanine(46)-N(7))-methyltransferase (EC 2.1.1.33). Genes: TRM8 (P168DRAFT_252421, A0A2I1D5Q3)
  guanosine(46) in tRNA + S-adenosyl-L-methionine = N(7)-methylguanosine(46) in tRNA + S-adenosyl-L-homocysteine [RHEA:42708]
Other members. Genes: P168DRAFT_289741 (A0A2I1D4U6)

Pathway: N(7)-methylguanine-tRNA biosynthesis (trna modification) in Aspergillus campestris IBT 28561.
